Nitrate reduction (assimilation) in Pseudomonas tritici

Class: Nitrogen metabolism. Proteins placed by automatic annotation (unreviewed entries).

Other members. Genes: nirB (HU722_0016270, A0A8H9YWK2)
